Transport in Saccharolobus islandicus L.S.2.15
Subsystem of KBase model GCF_000022385.1, a genome-scale metabolic model of Saccharolobus islandicus L.S.2.15. It holds 39 reactions and 20 genes.
The model file names no subsystems; reactions are grouped by the subsystem or pathway that their identifiers have in BiGG, VMH, KEGG or MetaCyc, so a group may be only a fragment of its pathway.

1. Lead (Pb+2) ABC transporter (rxn10344_c0)
   H2O [cytosol] + ATP [cytosol] + Pb [cytosol] -> ADP [cytosol] + Phosphate [cytosol] + H+ [cytosol] + Pb [extracellular space]
   Genes: LS215_RS14080

2. oligopeptide-transporting ATPase (rxn05542_c0), EC 3.6.3.23, 3.A.1.5.-
   H2O [cytosol] + ATP [cytosol] + L-alanylglycine [extracellular space] -> ADP [cytosol] + Phosphate [cytosol] + H+ [cytosol] + L-alanylglycine [cytosol]
   Genes: LS215_RS12320 or LS215_RS02490 or (LS215_RS14260 and LS215_RS12775)

3. Dipeptide transport via ABC system (ala-thr) (rxn05545_c0), EC 3.A.1.5.-
   H2O [cytosol] + ATP [cytosol] + ala-L-Thr-L [extracellular space] -> ADP [cytosol] + Phosphate [cytosol] + H+ [cytosol] + ala-L-Thr-L [cytosol]
   Genes: LS215_RS12320 or LS215_RS02490 or (LS215_RS14260 and LS215_RS12775)

4. Dipeptide transport via ABC system (ala-glu) (rxn05541_c0), EC 3.A.1.5.-
   H2O [cytosol] + ATP [cytosol] + ala-L-glu-L [extracellular space] -> ADP [cytosol] + Phosphate [cytosol] + H+ [cytosol] + ala-L-glu-L [cytosol]
   Genes: LS215_RS12320 or LS215_RS02490 or (LS215_RS14260 and LS215_RS12775)

5. oligopeptide-transporting ATPase (rxn05539_c0), EC 3.6.3.23, 3.A.1.5.-
   H2O [cytosol] + ATP [cytosol] + Cys-Gly [extracellular space] -> ADP [cytosol] + Phosphate [cytosol] + H+ [cytosol] + Cys-Gly [cytosol]
   Genes: LS215_RS12320 or LS215_RS02490 or (LS215_RS14260 and LS215_RS12775)

6. Ammonia transport via diffusion (rxn05466_c0)
   NH3 [extracellular space] <-> NH3 [cytosol]
   Genes: LS215_RS06210

7. nickel transport via ABC system (rxn05174_c0), EC 3.6.3.24, 7.2.2.i
   H2O [cytosol] + ATP [cytosol] + Ni2+ [extracellular space] -> ADP [cytosol] + Phosphate [cytosol] + H+ [cytosol] + Ni2+ [cytosol]
   Genes: LS215_RS02405

8. oligopeptide-transporting ATPase (rxn05535_c0), EC 3.6.3.23, 3.A.1.5.-
   H2O [cytosol] + ATP [cytosol] + Gly-Met [extracellular space] -> ADP [cytosol] + Phosphate [cytosol] + H+ [cytosol] + Gly-Met [cytosol]
   Genes: LS215_RS12320 or LS215_RS02490 or (LS215_RS14260 and LS215_RS12775)

9. cytochrome oxidase bo3 (ubiquinol-8: 2.5 protons) (rxn10113_c0)
   0.5 O2 [cytosol] + 2.5 H+ [cytosol] + Ubiquinol-8 [cytosol] -> H2O [cytosol] + 2.5 H+ [extracellular space] + Ubiquinone-8 [cytosol]
   Genes: LS215_RS00905 or (LS215_RS14045 and LS215_RS12725 and soxC [LS215_RS14060] and soxL2 [LS215_RS13315] and LS215_RS12730 and soxC [LS215_RS13310])

10. oligopeptide-transporting ATPase (rxn05533_c0), EC 3.6.3.23, 3.A.1.5.-
   H2O [cytosol] + ATP [cytosol] + ala-L-asp-L [extracellular space] -> ADP [cytosol] + Phosphate [cytosol] + H+ [cytosol] + ala-L-asp-L [cytosol]
   Genes: LS215_RS12320 or LS215_RS02490 or (LS215_RS14260 and LS215_RS12775)

11. Gly-Phe ABC transporters (rxn12850_c0), EC 3.A.1.5.-
   H2O [cytosol] + ATP [cytosol] + Gly-Phe [extracellular space] -> ADP [cytosol] + Phosphate [cytosol] + H+ [cytosol] + Gly-Phe [cytosol]
   Genes: LS215_RS12320 or LS215_RS02490 or (LS215_RS14260 and LS215_RS12775)

12. Gly-Cys ABC transporters (rxn12848_c0), EC 3.A.1.5.-
   H2O [cytosol] + ATP [cytosol] + Gly-Cys [extracellular space] -> ADP [cytosol] + Phosphate [cytosol] + H+ [cytosol] + Gly-Cys [cytosol]
   Genes: LS215_RS12320 or LS215_RS02490 or (LS215_RS14260 and LS215_RS12775)

13. oligopeptide-transporting ATPase (rxn05547_c0), EC 3.6.3.23, 3.A.1.5.-
   H2O [cytosol] + ATP [cytosol] + Gly-Gln [extracellular space] -> ADP [cytosol] + Phosphate [cytosol] + H+ [cytosol] + Gly-Gln [cytosol]
   Genes: LS215_RS12320 or LS215_RS02490 or (LS215_RS14260 and LS215_RS12775)

14. allantoin transport in via proton symport (rxn05682_c0)
   H+ [extracellular space] + Allantoin [extracellular space] <-> H+ [cytosol] + Allantoin [cytosol]
   Genes: LS215_RS04540 and LS215_RS05400

15. cytosine transport in via proton symport (rxn05527_c0)
   H+ [extracellular space] + Cytosine [extracellular space] <-> H+ [cytosol] + Cytosine [cytosol]
   Genes: LS215_RS04540 and LS215_RS05400

16. Thiamine transporter (rxn09657_c0)
   H+ [extracellular space] + Thiamin [extracellular space] <-> H+ [cytosol] + Thiamin [cytosol]
   Genes: LS215_RS04540 and LS215_RS05400

17. Arsenate transporter (rxn05506_c0)
   Arsenate [cytosol] -> Arsenate [extracellular space]
   Genes: LS215_RS10755

18. Gly-Try ABC transporters (rxn12851_c0), EC 3.A.1.5.-
   H2O [cytosol] + ATP [cytosol] + Gly-Tyr [extracellular space] -> ADP [cytosol] + Phosphate [cytosol] + H+ [cytosol] + Gly-Tyr [cytosol]
   Genes: LS215_RS12320 or LS215_RS02490 or (LS215_RS14260 and LS215_RS12775)

19. cobalt transport in/out via permease (no H+) (rxn10474_c0)
   Co2+ [cytosol] <-> Co2+ [extracellular space]
   Genes: LS215_RS02315

20. chlorideion transport out via diffusion (rxn10473_c0)
   Cl- [cytosol] <-> Cl- [extracellular space]
   Genes: LS215_RS11600

21. oligopeptide-transporting ATPase (rxn05544_c0), EC 3.6.3.23, 3.A.1.5.-
   H2O [cytosol] + ATP [cytosol] + Ala-Leu [extracellular space] -> ADP [cytosol] + Phosphate [cytosol] + H+ [cytosol] + Ala-Leu [cytosol]
   Genes: LS215_RS12320 or LS215_RS02490 or (LS215_RS14260 and LS215_RS12775)

22. oligopeptide-transporting ATPase (rxn05537_c0), EC 3.6.3.23
   H2O [cytosol] + ATP [cytosol] + gly-asp-L [extracellular space] -> ADP [cytosol] + Phosphate [cytosol] + H+ [cytosol] + gly-asp-L [cytosol]
   Genes: LS215_RS12320 or LS215_RS02490 or (LS215_RS14260 and LS215_RS12775)

23. Dipeptide transport via ABC system (gly-pro-L) (rxn05538_c0), EC 3.A.1.5.-
   H2O [cytosol] + ATP [cytosol] + gly-pro-L [extracellular space] -> ADP [cytosol] + Phosphate [cytosol] + H+ [cytosol] + gly-pro-L [cytosol]
   Genes: LS215_RS12320 or LS215_RS02490 or (LS215_RS14260 and LS215_RS12775)

24. cytochrome-c oxidase (H+/e- = 2) (rxn10043_c0), EC 1.9.3.1
   0.5 O2 [cytosol] + 6 H+ [cytosol] + 2 Cytochrome c2+ [cytosol] <-> H2O [cytosol] + 4 H+ [extracellular space] + 2 Cytochrome c3+ [cytosol]
   Genes: LS215_RS11185

25. Gly-Leu ABC transporters (rxn12849_c0), EC 3.A.1.5.-
   H2O [cytosol] + ATP [cytosol] + Gly-Leu [extracellular space] -> ADP [cytosol] + Phosphate [cytosol] + H+ [cytosol] + Gly-Leu [cytosol]
   Genes: LS215_RS12320 or LS215_RS02490 or (LS215_RS14260 and LS215_RS12775)

26. O2 transport via diffusion (rxn05468_c0)
   O2 [extracellular space] <-> O2 [cytosol]

27. Dipeptide transport via ABC system (gly-glu) (rxn05534_c0)
   H2O [cytosol] + ATP [cytosol] + gly-glu-L [extracellular space] -> ADP [cytosol] + Phosphate [cytosol] + H+ [cytosol] + gly-glu-L [cytosol]
   Genes: LS215_RS12320 or LS215_RS02490 or (LS215_RS14260 and LS215_RS12775)

28. oligopeptide-transporting ATPase (rxn05540_c0), EC 3.6.3.23, 3.A.1.5.-
   H2O [cytosol] + ATP [cytosol] + Ala-Gln [extracellular space] -> ADP [cytosol] + Phosphate [cytosol] + H+ [cytosol] + Ala-Gln [cytosol]
   Genes: LS215_RS12320 or LS215_RS02490 or (LS215_RS14260 and LS215_RS12775)

29. Uracil permease (rxn05197_c0), EC 2.A.40.-.-
   H+ [extracellular space] + Uracil [extracellular space] <-> H+ [cytosol] + Uracil [cytosol]
   Genes: LS215_RS04540 and LS215_RS05400

30. Dipeptide transport via ABC system (met-ala) (rxn05536_c0), EC 3.A.1.5.-
   H2O [cytosol] + ATP [cytosol] + met-L-ala-L [extracellular space] -> ADP [cytosol] + Phosphate [cytosol] + H+ [cytosol] + met-L-ala-L [cytosol]
   Genes: LS215_RS12320 or LS215_RS02490 or (LS215_RS14260 and LS215_RS12775)

31. Dipeptide transport via ABC system (gly-asn) (rxn05546_c0), EC 3.A.1.5.-
   H2O [cytosol] + ATP [cytosol] + gly-asn-L [extracellular space] -> ADP [cytosol] + Phosphate [cytosol] + H+ [cytosol] + gly-asn-L [cytosol]
   Genes: LS215_RS12320 or LS215_RS02490 or (LS215_RS14260 and LS215_RS12775)

32. oligopeptide-transporting ATPase (rxn05543_c0), EC 3.6.3.23, 3.A.1.5.-
   H2O [cytosol] + ATP [cytosol] + Ala-His [extracellular space] -> ADP [cytosol] + Phosphate [cytosol] + H+ [cytosol] + Ala-His [cytosol]
   Genes: LS215_RS12320 or LS215_RS02490 or (LS215_RS14260 and LS215_RS12775)

33. CO2 transporter via diffusion (rxn05467_c0)
   CO2 [extracellular space] <-> CO2 [cytosol]

34. Copper transport via ABC system (rxn10481_c0)
   H2O [cytosol] + ATP [cytosol] + Cu2+ [extracellular space] -> ADP [cytosol] + Phosphate [cytosol] + Cu2+ [cytosol] + H+ [cytosol]
   Genes: LS215_RS14080

35. Copper-transporting ATPase (rxn05528_c0), EC 3.6.3.-, 3.6.3.4, 3.A.3.-.-
   H2O [cytosol] + ATP [cytosol] + Cu2+ [cytosol] -> ADP [cytosol] + Phosphate [cytosol] + Cu2+ [extracellular space] + H+ [cytosol]
   Genes: LS215_RS14080

36. Mg2+-importing ATPase (rxn10571_c0), EC 3.6.3.2, 7.2.2.m
   H2O [cytosol] + ATP [cytosol] + Mg [extracellular space] -> ADP [cytosol] + Phosphate [cytosol] + H+ [cytosol] + Mg [cytosol]

37. magnesium transport in/out via permease (no H+) (rxn05616_c0), EC 1.A.35.-.-
   Mg [cytosol] <-> Mg [extracellular space]
   Genes: LS215_RS02315

38. EX_pro_L_e (rxn10945_c0)
   L-Proline [cytosol] <-> L-Proline [extracellular space]
   Genes: LS215_RS13075

39. L-proline transport in via proton symport (rxn05638_c0)
   H+ [extracellular space] + L-Proline [extracellular space] <-> H+ [cytosol] + L-Proline [cytosol]
   Genes: LS215_RS13075